Glyoxylate cycle in Salipaludibacillus aurantiacus

Class: Carbohydrate metabolism. Proteins placed by automatic annotation (unreviewed entries).

Sub-pathway: (S)-malate from isocitrate
Step 2 of 2: malate synthase (EC 2.3.3.9). Genes: SAMN05518684_11293 (A0A1H9VTV1)
  glyoxylate + acetyl-CoA + H2O = (S)-malate + CoA + H(+) [RHEA:18181]
